L-lysine biosynthesis via DAP pathway in Leifsonia shinshuensis

Class: Amino-acid biosynthesis. Proteins placed by automatic annotation (unreviewed entries).

Sub-pathway: (S)-tetrahydrodipicolinate from L-aspartate
Step 1 of 4: aspartate kinase (EC 2.7.2.4). Genes: HNR13_003482 (A0A853D3C1)
  L-aspartate + ATP = 4-phospho-L-aspartate + ADP [RHEA:23776]
Step 2 of 4: aspartate-semialdehyde dehydrogenase (EC 1.2.1.11). Genes: asd (HNR13_003481, A0A853D1A0)
  L-aspartate 4-semialdehyde + phosphate + NADP(+) = 4-phospho-L-aspartate + NADPH + H(+) [RHEA:24284]
Step 3 of 4: 4-hydroxy-tetrahydrodipicolinate synthase (EC 4.3.3.7). Genes: dapA (HNR13_001912, A0A853CYN6)
  L-aspartate 4-semialdehyde + pyruvate = (2S,4S)-4-hydroxy-2,3,4,5-tetrahydrodipicolinate + H2O + H(+) [RHEA:34171]

Sub-pathway: LL-2,6-diaminopimelate from (S)-tetrahydrodipicolinate (succinylase route)
Step 1 of 3: 2,3,4,5-tetrahydropyridine-2,6-dicarboxylate N-succinyltransferase (EC 2.3.1.117). Genes: dapD (HNR13_002899, A0A853CW17)
  (S)-2,3,4,5-tetrahydrodipicolinate + succinyl-CoA + H2O = (S)-2-succinylamino-6-oxoheptanedioate + CoA [RHEA:17325]

Sub-pathway: DL-2,6-diaminopimelate from LL-2,6-diaminopimelate
Step 1 of 1: diaminopimelate epimerase (EC 5.1.1.7). Genes: dapF (HNR13_001927, A0A853CXW9)
  (2S,6S)-2,6-diaminopimelate = meso-2,6-diaminopimelate [RHEA:15393]

Sub-pathway: L-lysine from DL-2,6-diaminopimelate
Step 1 of 1: diaminopimelate decarboxylase (EC 4.1.1.20). Genes: lysA (HNR13_003023, A0A853CUJ8), lysA (HNR13_003515, A0A853CXI8)
  meso-2,6-diaminopimelate + H(+) = L-lysine + CO2 [RHEA:15101]
